# One carbon pool by folate - Diaphorobacter sp. HDW4A
KEGG pathway dih00670
Organism: Diaphorobacter sp. HDW4A (Prokaryotes > Bacteria > Betaproteobacteria > Diaphorobacter)
The steps and any description are KEGG's general ones. This genome's genes are matched to them by orthology.
Class: Metabolism > Metabolism of cofactors and vitamins

C1-unit interconversion, prokaryotes (module M00140, partly present):
(1) Tetrahydrofolate <=> 5,10-Methylenetetrahydrofolate. 5,10-Methylenetetrahydrofolate + Glycine + H2O <=> Tetrahydrofolate + L-Serine (R00945, EC 2.1.2.1). Catalysed by glycine hydroxymethyltransferase: G7047_06450.
(2) 5,10-Methylenetetrahydrofolate <=> 5,10-Methenyltetrahydrofolate. 5,10-Methylenetetrahydrofolate + NADP+ <=> 5,10-Methenyltetrahydrofolate + NADPH (R01220, EC 1.5.1.5). Catalysed by methylenetetrahydrofolate dehydrogenase (NADP+) / methenyltetrahydrofolate cyclohydrolase: folD (G7047_10140).
(3) 5,10-Methenyltetrahydrofolate <=> 10-Formyltetrahydrofolate. 5,10-Methenyltetrahydrofolate + H2O <=> 10-Formyltetrahydrofolate + H+ (R01655, EC 3.5.4.9). Catalysed by methylenetetrahydrofolate dehydrogenase (NADP+) / methenyltetrahydrofolate cyclohydrolase: folD.
(4) 10-Formyltetrahydrofolate <=> Tetrahydrofolate. Reaction R00943. No gene is listed for this step.

Further reactions:
- 5-Methyltetrahydrofolate <=> Tetrahydrofolate. 5-Methyltetrahydrofolate + L-Homocysteine <=> Tetrahydrofolate + L-Methionine (R00946, EC 2.1.1.13). Catalysed by 5-methyltetrahydrofolate--homocysteine methyltransferase: G7047_24075, metH (G7047_24420).
- Tetrahydrofolate <=> 5,10-Methylenetetrahydrofolate. [Protein]-S8-aminomethyldihydrolipoyllysine + Tetrahydrofolate <=> Dihydrolipoylprotein + 5,10-Methylenetetrahydrofolate + Ammonia (R04125, EC 2.1.2.10). Catalysed by glycine cleavage system T protein (aminomethyltransferase): gcvT (G7047_08095).
- 5,10-Methylenetetrahydrofolate <=> Dihydrofolate. dUMP + 5,10-Methylenetetrahydrofolate <=> Dihydrofolate + dTMP (R02101, EC 2.1.1.45). Catalysed by thymidylate synthase: G7047_02990.
- Dihydrofolate <=> Tetrahydrofolate. Tetrahydrofolate + NAD+ <=> Dihydrofolate + NADH + H+ (R00936, EC 1.5.1.3). Catalysed by dihydrofolate reductase: G7047_02985.
- Dihydrofolate <=> Tetrahydrofolate. Tetrahydrofolate + NADP+ <=> Dihydrofolate + NADPH + H+ (R00939, EC 1.5.1.3). Catalysed by dihydrofolate reductase: G7047_02985.
- 5,10-Methylenetetrahydrofolate => 5-Methyltetrahydrofolate. 5-Methyltetrahydrofolate + NAD+ <=> 5,10-Methylenetetrahydrofolate + NADH + H+ (R07168, EC 1.5.1.54). Catalysed by methylenetetrahydrofolate reductase (NADH): metF (G7047_18735).
- 5,10-Methenyltetrahydrofolate => Folinic acid. Folinic acid <=> 5,10-Methenyltetrahydrofolate + H2O (R02300, EC 2.1.2.10). Catalysed by glycine cleavage system T protein (aminomethyltransferase): gcvT.
- Folinic acid => 5,10-Methenyltetrahydrofolate. ATP + Folinic acid + H+ <=> ADP + Orthophosphate + 5,10-Methenyltetrahydrofolate (R02301, EC 6.3.3.2). Catalysed by 5-formyltetrahydrofolate cyclo-ligase: G7047_19705.
- 5,10-Methenyltetrahydrofolate => Tetrahydrofolate. 5'-Phosphoribosylglycinamide + 5,10-Methenyltetrahydrofolate + H2O <=> 5'-Phosphoribosyl-N-formylglycinamide + Tetrahydrofolate (R04326, EC 2.1.2.2). Catalysed by phosphoribosylglycinamide formyltransferase 1: G7047_17690.
- 10-Formyltetrahydrofolate => Tetrahydrofolate. 10-Formyltetrahydrofolate + H2O <=> Formate + Tetrahydrofolate (R00944, EC 3.5.1.10). Catalysed by formyltetrahydrofolate deformylase: purU (G7047_20320).
- 10-Formyltetrahydrofolate => Tetrahydrofolate. L-Methionyl-tRNA + 10-Formyltetrahydrofolate <=> Tetrahydrofolate + N-Formylmethionyl-tRNA (R03940, EC 2.1.2.9). Catalysed by methionyl-tRNA formyltransferase: G7047_25845.
- 10-Formyltetrahydrofolate <=> Tetrahydrofolate. 10-Formyltetrahydrofolate + 5'-Phosphoribosylglycinamide <=> Tetrahydrofolate + 5'-Phosphoribosyl-N-formylglycinamide (R04325, EC 2.1.2.2). Catalysed by phosphoribosylglycinamide formyltransferase 1: G7047_17690.
- 10-Formyltetrahydrofolate <=> Tetrahydrofolate. 10-Formyltetrahydrofolate + 1-(5'-Phosphoribosyl)-5-amino-4-imidazolecarboxamide <=> Tetrahydrofolate + 1-(5'-Phosphoribosyl)-5-formamido-4-imidazolecarboxamide (R04560, EC 2.1.2.3). Catalysed by phosphoribosylaminoimidazolecarboxamide formyltransferase / IMP cyclohydrolase: purH (G7047_28340).
- Folate => Tetrahydrofolate. Tetrahydrofolate + 2 NAD+ <=> Folate + 2 NADH + 2 H+ (R00937, EC 1.5.1.3). Catalysed by dihydrofolate reductase: G7047_02985.
- Folate => Tetrahydrofolate. Tetrahydrofolate + 2 NADP+ <=> Folate + 2 NADPH + 2 H+ (R00940, EC 1.5.1.3). Catalysed by dihydrofolate reductase: G7047_02985.
- Folate <=> Dihydrofolate. Dihydrofolate + NAD+ <=> Folate + NADH + H+ (R02235, EC 1.5.1.3). Catalysed by dihydrofolate reductase: G7047_02985.
- Folate <=> Dihydrofolate. Dihydrofolate + NADP+ <=> Folate + NADPH + H+ (R02236, EC 1.5.1.3). Catalysed by dihydrofolate reductase: G7047_02985.

Modules complete in this genome:
- Tetrahydrofolate biosynthesis, GTP => THF (M00126)
- Glycine cleavage system (M00621)
